Pathway: Vitamin B6 metabolism - Skermanella mucosa
KEGG pathway smuc00750
Organism: Skermanella mucosa (Prokaryotes > Bacteria > Alphaproteobacteria > Skermanella)
Projected from a reference pathway through KEGG orthologs, so not all of it need apply to this organism.
Class: Metabolism > Metabolism of cofactors and vitamins

## Pyridoxal phosphate biosynthesis, erythrose-4P => pyridoxal-P (module M00124, partly present)
(1) D-Erythrose 4-phosphate <=> 4-Phospho-D-erythronate. Reaction R01825. No gene is listed for this step.
(2) 4-Phospho-D-erythronate <=> 2-Oxo-3-hydroxy-4-phosphobutanoate. Reaction R04210. No gene is listed for this step.
(3) 2-Oxo-3-hydroxy-4-phosphobutanoate <=> O-Phospho-4-hydroxy-L-threonine. O-Phospho-4-hydroxy-L-threonine + 2-Oxoglutarate <=> 2-Oxo-3-hydroxy-4-phosphobutanoate + L-Glutamate (R05085, EC 2.6.1.52). Catalysed by phosphoserine aminotransferase: JL100_010865.
(4) O-Phospho-4-hydroxy-L-threonine => 2-Amino-3-oxo-4-phosphonooxybutyrate. O-Phospho-4-hydroxy-L-threonine + NAD+ <=> 2-Amino-3-oxo-4-phosphonooxybutyrate + NADH + H+ (R05681, EC 1.1.1.262). Catalysed by 4-hydroxythreonine-4-phosphate dehydrogenase: pdxA (JL100_007605).
(5) 2-Amino-3-oxo-4-phosphonooxybutyrate => 3-Amino-2-oxopropyl phosphate. 2-Amino-3-oxo-4-phosphonooxybutyrate <=> 3-Amino-2-oxopropyl phosphate + CO2 (R07406, EC 1.1.1.262). Catalysed by 4-hydroxythreonine-4-phosphate dehydrogenase: pdxA.
(6) 3-Amino-2-oxopropyl phosphate => Pyridoxine phosphate. 3-Amino-2-oxopropyl phosphate + 1-Deoxy-D-xylulose 5-phosphate <=> Pyridoxine phosphate + Orthophosphate + 2 H2O (R05838, EC 2.6.99.2). Catalysed by pyridoxine 5-phosphate synthase: JL100_011615.
(7) Pyridoxine phosphate => Pyridoxal phosphate. Pyridoxine phosphate + Oxygen <=> Hydrogen peroxide + Pyridoxal phosphate (R00278, EC 1.4.3.5). Catalysed by pyridoxamine 5'-phosphate oxidase: pdxH (JL100_007140).

## Further reactions
O-Phospho-4-hydroxy-L-threonine => 4-Hydroxy-L-threonine. O-Phospho-4-hydroxy-L-threonine + H2O <=> 4-Hydroxy-L-threonine + Orthophosphate (R05086, EC 4.2.3.1). Catalysed by threonine synthase: thrC (JL100_025010).
Pyridoxal => Pyridoxal phosphate. ATP + Pyridoxal <=> ADP + Pyridoxal phosphate (R00174, EC 2.7.1.35). Catalysed by pyridoxine kinase: pdxY (JL100_004075).
Pyridoxine <=> Pyridoxal. Pyridoxine + Oxygen <=> Pyridoxal + Hydrogen peroxide (R01711, EC 1.4.3.5). Catalysed by pyridoxamine 5'-phosphate oxidase: pdxH.
Pyridoxine => Pyridoxine phosphate. ATP + Pyridoxine <=> ADP + Pyridoxine phosphate (R01909, EC 2.7.1.35). Catalysed by pyridoxine kinase: pdxY.
Pyridoxamine phosphate => Pyridoxal phosphate. Pyridoxamine phosphate + H2O + Oxygen <=> Pyridoxal phosphate + Ammonia + Hydrogen peroxide (R00277, EC 1.4.3.5). Catalysed by pyridoxamine 5'-phosphate oxidase: pdxH.
Pyridoxamine <=> Pyridoxal. Pyridoxamine + H2O + Oxygen <=> Pyridoxal + Ammonia + Hydrogen peroxide (R01710, EC 1.4.3.5). Catalysed by pyridoxamine 5'-phosphate oxidase: pdxH.
Pyridoxamine => Pyridoxamine phosphate. ATP + Pyridoxamine <=> ADP + Pyridoxamine phosphate (R02493, EC 2.7.1.35). Catalysed by pyridoxine kinase: pdxY.
